Glycine, serine and threonine metabolism in unclassified Oscillibacter (metagenomic species pangenome msp_1282)
Subsystem of Gut microbiome atlas model msp_1282, a genome-scale metabolic model of unclassified Oscillibacter (metagenomic species pangenome msp_1282). It holds 14 reactions.
The model file names no subsystems; reactions are grouped by the subsystem or pathway that their identifiers have in BiGG, VMH, KEGG or MetaCyc, so a group may be only a fragment of its pathway.

1. ATP:L-aspartate 4-phosphotransferase (rxn00337), EC 2.7.2.4
   ATP + L-Aspartate + H+ <=> ADP + 4-Phospho-L-aspartate  (cytosol)

2. L-Aspartate-4-semialdehyde:NADP+ oxidoreductase (phosphorylating) (rxn01643), EC 1.2.1.11
   NADP + Phosphate + L-Aspartate4-semialdehyde <=> NADPH + 4-Phospho-L-aspartate  (cytosol)

3. L-O-Phosphoserine phosphohydrolase (rxn00420), EC 3.1.3.3
   H2O + phosphoserine => Phosphate + L-Serine + H+  (cytosol)

4. L-serine ammonia-lyase (rxn00165), EC 4.2.1.13, 4.3.1.15, 4.3.1.17, 4.3.1.19
   L-Serine => NH3 + Pyruvate  (cytosol)

5. 5,10-Methylenetetrahydrofolate:glycine hydroxymethyltransferase (rxn00692), EC 2.1.2.1
   H2O + Glycine + 5-10-Methylenetetrahydrofolate <=> L-Serine + Tetrahydrofolate  (cytosol)

6. L-Cystathionine Lysteine-lyase (deaminating) (rxn00742), EC 4.4.1.1
   H2O + Cystathionine <=> NH3 + L-Cysteine + 2-Oxobutyrate  (cytosol)

7. 3-Phospho-D-glycerate:NAD+ 2-oxidoreductase (rxn01101), EC 1.1.1.95
   NADH + H+ + 3-Phosphonooxypyruvate => NAD + 3-Phosphoglycerate  (cytosol)

8. ATP:L-homoserine O-phosphotransferase (rxn01300), EC 2.7.1.39
   ATP + L-Homoserine => ADP + O-Phospho-L-homoserine  (cytosol)

9. p-cumic alcohol:NAD+ oxidoreductase (rxn01867), EC 1.2.1.8
   H2O + NAD + Betaine aldehyde => NADH + 2 H+ + BET  (cytosol)

10. p-Cumic alcohol:NADP+ oxidoreductase (rxn01868), EC 1.2.1.8
   H2O + NADP + Betaine aldehyde => NADPH + 2 H+ + BET  (cytosol)

11. L-Allothreonine acetaldehyde-lyase (rxn04142), EC 4.1.2.5
   L-Allothreonine => Glycine + Acetaldehyde  (cytosol)

12. Glycine:2-oxoglutarate aminotransferase (rxn00275), EC 2.6.1.4
   2-Oxoglutarate + Glycine <=> L-Glutamate + Glyoxalate  (cytosol)

13. L-Threonine acetaldehyde-lyase (rxn00541), EC 4.1.2.5
   Glycine + Acetaldehyde => L-Threonine  (cytosol)

14. L-threonine ammonia-lyase (rxn00737), EC 4.3.1.19
   L-Threonine => NH3 + 2-Oxobutyrate  (cytosol)